Pathway: Carbon fixation in photosynthetic organisms - Pseudomonas promysalinigenes
KEGG pathway pprg00710
Organism: Pseudomonas promysalinigenes (Prokaryotes > Bacteria > other Gammaproteobacteria > Pseudomonas)
The steps and any description are KEGG's general ones. This genome's genes are matched to them by orthology.
Only part of this genome's gene assignments is listed here.
Class: Metabolism > Energy metabolism

Reductive pentose phosphate cycle (Calvin cycle) (module M00165, partly present):
1. CO2 + D-Ribulose 1,5-bisphosphate => 3-Phospho-D-glycerate. Reaction R00024.
2. 3-Phospho-D-glycerate => 3-Phospho-D-glyceroyl phosphate. Reaction R01512.
3. 3-Phospho-D-glyceroyl phosphate => D-Glyceraldehyde 3-phosphate. D-Glyceraldehyde 3-phosphate + Orthophosphate + NAD+ <=> 3-Phospho-D-glyceroyl phosphate + NADH + H+ (R01061, EC 1.2.1.12). Catalysed by glyceraldehyde 3-phosphate dehydrogenase (phosphorylating): HU725_007685, gap (HU725_018175).
4. D-Glyceraldehyde 3-phosphate <=> Glycerone phosphate (R01015, EC 5.3.1.1). Catalysed by triosephosphate isomerase (TIM): tpiA (HU725_003320).
5. D-Glyceraldehyde 3-phosphate + Glycerone phosphate => D-Fructose 1,6-bisphosphate. D-Fructose 1,6-bisphosphate <=> Glycerone phosphate + D-Glyceraldehyde 3-phosphate (R01068, EC 4.1.2.13). Catalysed by fructose-bisphosphate aldolase, class II: fba (HU725_020810).
6. D-Fructose 1,6-bisphosphate => D-Fructose 6-phosphate. Reaction R00762.
7. D-Fructose 6-phosphate + D-Glyceraldehyde 3-phosphate <=> D-Erythrose 4-phosphate + D-Xylulose 5-phosphate (R01067, EC 2.2.1.1). Catalysed by transketolase: tkt (HU725_020835).
8. D-Erythrose 4-phosphate + Glycerone phosphate => Sedoheptulose 1,7-bisphosphate. Sedoheptulose 1,7-bisphosphate <=> Glycerone phosphate + D-Erythrose 4-phosphate (R01829, EC 4.1.2.13). Catalysed by fructose-bisphosphate aldolase, class II: fba.
9. From the product of step 7: D-Erythrose 4-phosphate + D-Fructose 6-phosphate => Sedoheptulose 7-phosphate + D-Glyceraldehyde 3-phosphate. Sedoheptulose 7-phosphate + D-Glyceraldehyde 3-phosphate <=> D-Erythrose 4-phosphate + D-Fructose 6-phosphate (R08575, EC 2.2.1.2). Catalysed by transaldolase: tal (HU725_007775).
10. From the product of step 8: Sedoheptulose 1,7-bisphosphate => Sedoheptulose 7-phosphate. Reaction R01845.
11. Sedoheptulose 7-phosphate + D-Glyceraldehyde 3-phosphate <=> D-Ribose 5-phosphate + D-Xylulose 5-phosphate (R01641, EC 2.2.1.1). Catalysed by transketolase: tkt.
12. D-Ribose 5-phosphate <=> D-Ribulose 5-phosphate (R01056, EC 5.3.1.6). Catalysed by ribose 5-phosphate isomerase A: rpiA (HU725_021745).
13. From the product of step 11: D-Xylulose 5-phosphate => D-Ribulose 5-phosphate. D-Ribulose 5-phosphate <=> D-Xylulose 5-phosphate (R01529, EC 5.1.3.1). Catalysed by ribulose-phosphate 3-epimerase: rpe (HU725_002075).
14. D-Ribulose 5-phosphate => D-Ribulose 1,5-bisphosphate. Reaction R01523.

Further reactions:
Phosphoenolpyruvate => Oxaloacetate. Orthophosphate + Oxaloacetate <=> H2O + Phosphoenolpyruvate + CO2 (R00345, EC 4.1.1.31). Catalysed by phosphoenolpyruvate carboxylase: ppc (HU725_017745).
